Organism: Paracellulophaga baltica. Proteins placed by automatic annotation (unreviewed entries).

Member: beta-ketoacyl-[acyl-carrier-protein] synthase III (EC 2.3.1.180). Genes: fabH (SAMN04487992_103178, A0A1G7FCI1), fabH (SAMN04487992_10927, A0A1G7JCW6)
  malonyl-[ACP] + acetyl-CoA + H(+) = 3-oxobutanoyl-[ACP] + CO2 + CoA [RHEA:12080]
Member: 3-oxoacyl-[acyl-carrier-protein] reductase (EC 1.1.1.100). Genes: SAMN04487992_104141 (A0A1G7G5J5)
  a (3R)-hydroxyacyl-[ACP] + NADP(+) = a 3-oxoacyl-[ACP] + NADPH + H(+) [RHEA:17397]
Member: beta-ketoacyl-[acyl-carrier-protein] synthase I (EC 2.3.1.41); beta-ketoacyl-[acyl-carrier-protein] synthase II (EC 2.3.1.179). Genes: SAMN04487992_103115 (A0A1G7F9D5), SAMN04487992_11523 (A0A1G7L1S5)
  a fatty acyl-[ACP] + malonyl-[ACP] + H(+) = a 3-oxoacyl-[ACP] + holo-[ACP] + CO2 [RHEA:22836]
  (9Z)-hexadecenoyl-[ACP] + malonyl-[ACP] + H(+) = 3-oxo-(11Z)-octadecenoyl-[ACP] + holo-[ACP] + CO2 [RHEA:55040]
Other members. Genes: acpP (SAMN04487992_103116, A0A1G7F987), SAMN04487992_103177 (A0A1G7FDG1)

Pathway: fatty acid biosynthesis (lipid metabolism) in Paracellulophaga baltica.
